L-lysine biosynthesis via DAP pathway in Agitococcus lubricus

Class: Amino-acid biosynthesis. Proteins placed by automatic annotation (unreviewed entries).

Sub-pathway: (S)-tetrahydrodipicolinate from L-aspartate
Step 1 of 4: aspartate kinase (EC 2.7.2.4). Genes: C8N29_1148 (A0A2T5IW87)
  L-aspartate + ATP = 4-phospho-L-aspartate + ADP [RHEA:23776]
Step 2 of 4: aspartate-semialdehyde dehydrogenase (EC 1.2.1.11). Genes: asd (C8N29_11551, A0A2T5IVR4)
  L-aspartate 4-semialdehyde + phosphate + NADP(+) = 4-phospho-L-aspartate + NADPH + H(+) [RHEA:24284]
Step 3 of 4: 4-hydroxy-tetrahydrodipicolinate synthase (EC 4.3.3.7). Genes: dapA (C8N29_11150, A0A2T5IX45)
  L-aspartate 4-semialdehyde + pyruvate = (2S,4S)-4-hydroxy-2,3,4,5-tetrahydrodipicolinate + H2O + H(+) [RHEA:34171]
Step 4 of 4: 4-hydroxy-tetrahydrodipicolinate reductase (EC 1.17.1.8). Genes: dapB (C8N29_101198, A0A2T5J3H3)
  (S)-2,3,4,5-tetrahydrodipicolinate + NAD(+) + H2O = (2S,4S)-4-hydroxy-2,3,4,5-tetrahydrodipicolinate + NADH + H(+) [RHEA:35323]
  (S)-2,3,4,5-tetrahydrodipicolinate + NADP(+) + H2O = (2S,4S)-4-hydroxy-2,3,4,5-tetrahydrodipicolinate + NADPH + H(+) [RHEA:35331]

Sub-pathway: LL-2,6-diaminopimelate from (S)-tetrahydrodipicolinate (succinylase route)
Step 1 of 3: 2,3,4,5-tetrahydropyridine-2,6-dicarboxylate N-succinyltransferase (EC 2.3.1.117). Genes: dapD (C8N29_10543, A0A2T5J051)
  (S)-2,3,4,5-tetrahydrodipicolinate + succinyl-CoA + H2O = (S)-2-succinylamino-6-oxoheptanedioate + CoA [RHEA:17325]
Step 3 of 3: succinyl-diaminopimelate desuccinylase (EC 3.5.1.18). Genes: dapE (C8N29_105175, A0A2T5J0I8)
  N-succinyl-(2S,6S)-2,6-diaminopimelate + H2O = (2S,6S)-2,6-diaminopimelate + succinate [RHEA:22608]

Sub-pathway: DL-2,6-diaminopimelate from LL-2,6-diaminopimelate
Step 1 of 1: diaminopimelate epimerase (EC 5.1.1.7). Genes: dapF (C8N29_11221, A0A2T5IWP6)
  (2S,6S)-2,6-diaminopimelate = meso-2,6-diaminopimelate [RHEA:15393]

Sub-pathway: L-lysine from DL-2,6-diaminopimelate
Step 1 of 1: diaminopimelate decarboxylase (EC 4.1.1.20). Genes: lysA (C8N29_11222, A0A2T5IWR7)
  meso-2,6-diaminopimelate + H(+) = L-lysine + CO2 [RHEA:15101]
